Organism: Davidia involucrata
Source: MapMan bin assignment (PLAZA 5.0)

Genes assigned to this bin (5):
Dinv02078, Dinv15288, Dinv15694, Dinv28120, Dinv44315

MapMan bin: Vesicle trafficking > endocytic trafficking > ubiquitylated cargo adaptation > cargo deubiquitination > deubiquitinase (AMSH)
Identifier: 22.4.3.2.1
Parent bin: Vesicle trafficking > endocytic trafficking > ubiquitylated cargo adaptation > cargo deubiquitination
